A KEGG organism pathway
Organism: Methylocella tundrae (Prokaryotes > Bacteria > Alphaproteobacteria > Methylocella)
Genes are placed on KEGG's reference pathway by orthology. The organism may not use every step.

Reaction sequence 1 (genes listed for only part of it)
(1) CO2 + D-Ribulose 1,5-bisphosphate => 3-Phospho-D-glycerate. D-Ribulose 1,5-bisphosphate + CO2 + H2O <=> 2 3-Phospho-D-glycerate (R00024, EC 4.1.1.39). Catalysed by ribulose-bisphosphate carboxylase large chain: cbbL (MTUNDRAET4_0602); ribulose-bisphosphate carboxylase small chain: cbbS (MTUNDRAET4_0601).
(2) 3-Phospho-D-glycerate => 3-Phospho-D-glyceroyl phosphate. ATP + 3-Phospho-D-glycerate <=> ADP + 3-Phospho-D-glyceroyl phosphate (R01512, EC 2.7.2.3). Catalysed by phosphoglycerate kinase: pgk (MTUNDRAET4_3752).
(3) 3-Phospho-D-glyceroyl phosphate => D-Glyceraldehyde 3-phosphate. D-Glyceraldehyde 3-phosphate + Orthophosphate + NAD+ <=> 3-Phospho-D-glyceroyl phosphate + NADH + H+ (R01061, EC 1.2.1.12). Catalysed by glyceraldehyde 3-phosphate dehydrogenase (phosphorylating): epd (MTUNDRAET4_3753).
(4) D-Glyceraldehyde 3-phosphate <=> Glycerone phosphate (R01015, EC 5.3.1.1). Catalysed by triosephosphate isomerase (TIM): tpiA (MTUNDRAET4_1098), tpiA (MTUNDRAET4_4258).
(5) D-Glyceraldehyde 3-phosphate + Glycerone phosphate => D-Fructose 1,6-bisphosphate. D-Fructose 1,6-bisphosphate <=> Glycerone phosphate + D-Glyceraldehyde 3-phosphate (R01068, EC 4.1.2.13). Catalysed by fructose-bisphosphate aldolase, class II: cfxB (MTUNDRAET4_0603); fructose-bisphosphate aldolase, class I: MTUNDRAET4_4259.
(6) D-Fructose 1,6-bisphosphate => D-Fructose 6-phosphate. D-Fructose 1,6-bisphosphate + H2O <=> D-Fructose 6-phosphate + Orthophosphate (R00762, EC 3.1.3.11). Catalysed by fructose-1,6-bisphosphatase I: fbp (MTUNDRAET4_0607).
(7) D-Fructose 6-phosphate + D-Glyceraldehyde 3-phosphate <=> D-Erythrose 4-phosphate + D-Xylulose 5-phosphate (R01067, EC 2.2.1.1). Catalysed by transketolase: tktA (MTUNDRAET4_0604).
(8) D-Erythrose 4-phosphate + Glycerone phosphate => Sedoheptulose 1,7-bisphosphate. Sedoheptulose 1,7-bisphosphate <=> Glycerone phosphate + D-Erythrose 4-phosphate (R01829, EC 4.1.2.13). Catalysed by fructose-bisphosphate aldolase, class II: cfxB; fructose-bisphosphate aldolase, class I: MTUNDRAET4_4259.
(9) From the product of step 7: D-Erythrose 4-phosphate + D-Fructose 6-phosphate => Sedoheptulose 7-phosphate + D-Glyceraldehyde 3-phosphate. Sedoheptulose 7-phosphate + D-Glyceraldehyde 3-phosphate <=> D-Erythrose 4-phosphate + D-Fructose 6-phosphate (R08575, EC 2.2.1.2). Catalysed by transaldolase: talB (MTUNDRAET4_4130).
(10) From the product of step 8: Sedoheptulose 1,7-bisphosphate => Sedoheptulose 7-phosphate. Reaction R01845. No gene is listed for this step.
(11) Sedoheptulose 7-phosphate + D-Glyceraldehyde 3-phosphate <=> D-Ribose 5-phosphate + D-Xylulose 5-phosphate (R01641, EC 2.2.1.1). Catalysed by transketolase: tktA.
(12) D-Ribose 5-phosphate <=> D-Ribulose 5-phosphate (R01056, EC 5.3.1.6). Catalysed by ribose 5-phosphate isomerase A: rpiA (MTUNDRAET4_0172).
(13) From the product of step 11: D-Xylulose 5-phosphate => D-Ribulose 5-phosphate. D-Ribulose 5-phosphate <=> D-Xylulose 5-phosphate (R01529, EC 5.1.3.1). Catalysed by ribulose-phosphate 3-epimerase: rpe (MTUNDRAET4_0599).
(14) D-Ribulose 5-phosphate => D-Ribulose 1,5-bisphosphate. ATP + D-Ribulose 5-phosphate <=> ADP + D-Ribulose 1,5-bisphosphate (R01523, EC 2.7.1.19). Catalysed by phosphoribulokinase: prkB (MTUNDRAET4_0605).

Reaction sequence 2
(1) Phosphoenolpyruvate + CO2 => Oxaloacetate. Orthophosphate + Oxaloacetate <=> H2O + Phosphoenolpyruvate + CO2 (R00345, EC 4.1.1.31). Catalysed by phosphoenolpyruvate carboxylase: ppc (MTUNDRAET4_3197), ppc (MTUNDRAET4_3403).
(2) Oxaloacetate => (S)-Malate. (S)-Malate + NAD+ <=> Oxaloacetate + NADH + H+ (R00342, EC 1.1.1.37). Catalysed by malate dehydrogenase: mdh (MTUNDRAET4_2952).

Reaction sequence 3
(1) (S)-Malate <=> Pyruvate + CO2. (S)-Malate + NADP+ <=> Pyruvate + CO2 + NADPH + H+ (R00216, EC 1.1.1.40). Catalysed by malate dehydrogenase (oxaloacetate-decarboxylating)(NADP+): maeB (MTUNDRAET4_0091).
(2) Pyruvate => Phosphoenolpyruvate. ATP + Pyruvate + Orthophosphate <=> AMP + Phosphoenolpyruvate + Diphosphate (R00206, EC 2.7.9.1). Catalysed by pyruvate, orthophosphate dikinase: MTUNDRAET4_0204.1, ppdK (MTUNDRAET4_1160), ppdK (MTUNDRAET4_3172).

Further reactions
  Oxaloacetate => Phosphoenolpyruvate. ATP + Oxaloacetate <=> ADP + Phosphoenolpyruvate + CO2 (R00341, EC 4.1.1.49). Catalysed by phosphoenolpyruvate carboxykinase (ATP): pckA (MTUNDRAET4_2121).

Name of this pathway: Carbon fixation in photosynthetic organisms - Methylocella tundrae
KEGG pathway mtun00710
Class: Metabolism > Energy metabolism

Modules complete in this genome
  CAM (Crassulacean acid metabolism), dark (M00168)
  Reductive pentose phosphate cycle (Calvin cycle) (M00165)
  CAM (Crassulacean acid metabolism), light (M00169)
